L-proline biosynthesis in Stenotrophomonas daejeonensis

Class: Amino-acid biosynthesis. Proteins placed by automatic annotation (unreviewed entries).

Sub-pathway: L-glutamate 5-semialdehyde from L-glutamate
Step 1 of 2: glutamate 5-kinase (EC 2.7.2.11). Genes: proB (ABB34_09030, A0A0R0E3X6)
  L-glutamate + ATP = L-glutamyl 5-phosphate + ADP [RHEA:14877]
Step 2 of 2: glutamate-5-semialdehyde dehydrogenase (EC 1.2.1.41). Genes: proA (ABB34_09025, A0A0R0DZS4)
  L-glutamate 5-semialdehyde + phosphate + NADP(+) = L-glutamyl 5-phosphate + NADPH + H(+) [RHEA:19541]

Sub-pathway: L-proline from L-glutamate 5-semialdehyde
Step 1 of 1: pyrroline-5-carboxylate reductase (EC 1.5.1.2). Genes: proC (ABB34_00760, A0A0R0E2U0), proC (ABB34_09135, A0A0R0E3F3)
  L-proline + NADP(+) = (S)-1-pyrroline-5-carboxylate + NADPH + 2 H(+) [RHEA:14109]
  L-proline + NAD(+) = (S)-1-pyrroline-5-carboxylate + NADH + 2 H(+) [RHEA:14105]
